# Multi-process regulation > Programmed Cell Death (PCD) system > BON-interacting PCD co-suppressor (BAP)

Organism: Cardamine hirsuta
Source: MapMan bin assignment (PLAZA 5.0)

Genes assigned to this bin (3):
- CARHR141040
- CARHR171500
- CARHR248700

Identifier: 27.2.6
Parent bin: Multi-process regulation > Programmed Cell Death (PCD) system
